One subsystem of EMBL GEMs Methylovulum miyakonense HT12, a genome-scale metabolic model of Methylovulum miyakonense HT12: 6 reactions and 7 genes.
The model file names no subsystems; reactions are grouped by the subsystem or pathway that their identifiers have in BiGG, VMH, KEGG or MetaCyc, so a group may be only a fragment of its pathway.

1. Glycerate kinase, EC 2.7.1.31
   ATP + (R)-Glycerate => D-Glycerate 2-phosphate + ADP + H+  (cytosol)
   Genes: WP_019866924.1

2. Phosphoglycerate dehydrogenase, EC 1.1.1.95
   3-Phospho-D-glycerate + NAD+ => 3-Phosphohydroxypyruvate + H+ + NADH  (cytosol)
   Genes: WP_019864113.1

3. Phosphoserine transaminase, EC 2.6.1.52
   3-Phosphohydroxypyruvate + L-Glutamate => 2-Oxoglutarate + O-Phospho-L-serine  (cytosol)
   Genes: WP_019866291.1

4. Phosphoserine phosphatase (L-serine), EC 3.1.3.3
   H2O + O-Phospho-L-serine => Phosphate + L-Serine  (cytosol)
   Genes: WP_019864449.1 or WP_019865030.1

5. Glycine hydroxymethyltransferase, reversible, EC 2.1.2.1
   L-Serine + 5,6,7,8-Tetrahydrofolate <=> Glycine + H2O + 5,10-Methylenetetrahydrofolate  (cytosol)
   Genes: WP_019866923.1

6. Glycine C-acetyltransferase, EC 2.3.1.37
   Acetyl-CoA + Glycine <=> L-2-Amino-3-oxobutanoate + CoA  (cytosol)
   Genes: WP_019865441.1

Subsystem: Glycine and Serine Metabolism